Carnitine biosynthesis in Oriolus oriolus

Class: Amine and polyamine biosynthesis. Proteins placed by automatic annotation (unreviewed entries).

Member: trimethyllysine dioxygenase (EC 1.14.11.8). Genes: Tmlhe (ORIORI_R13159, A0A7L1PH07)
  N(6),N(6),N(6)-trimethyl-L-lysine + 2-oxoglutarate + O2 = (3S)-3-hydroxy-N(6),N(6),N(6)-trimethyl-L-lysine + succinate + CO2 [RHEA:14181]
